# Vancomycin resistance - Enterococcus avium
KEGG pathway eav01502
Organism: Enterococcus avium (Prokaryotes > Bacteria > Bacilli > Enterococcus)
Derived from the reference map by orthology, which does not show that the pathway is active here.
Class: Human Diseases > Drug resistance: antimicrobial

[Genes]
  EH197_08115: D-alanine--D-alanine ligase [K01921; EC 6.3.2.4]
  EH197_08135: alanine racemase [K01775; EC 5.1.1.1]
  EH197_08120: UDP-N-acetylmuramoyl-tripeptide--D-alanyl-D-alanine ligase [K01929; EC 6.3.2.10]
  EH197_19100: phospho-N-acetylmuramoyl-pentapeptide-transferase [K01000; EC 2.7.8.13]
  murG (EH197_19090): undecaprenyldiphospho-muramoylpentapeptide beta-N-acetylglucosaminyltransferase [K02563; EC 2.4.1.227]
  EH197_14515: D-alanyl-D-alanine carboxypeptidase family protein [K07260; EC 3.4.17.14]
